Organism: Oryzias latipes. Proteins placed by automatic annotation (unreviewed entries).

Sub-pathway: AMP from 3',5'-cyclic AMP
Step 1 of 1: 3',5'-cyclic-AMP phosphodiesterase (EC 3.1.4.53). Genes: pde8b (H2LAB6), pde4d (H2LIL3), pde4a (H2LLD8), pde4c (H2LWI7), pde4ba (H2M1L2), LOC101156228 (H2M1L9), LOC101173893 (H2M3B7), LOC101161266 (A0A3B3H2X0)
  3',5'-cyclic AMP + H2O = AMP + H(+) [RHEA:25277]

Not placed at a step:
Other members. Genes: pde8a (H2LDX9), pde8b (A0A3B3H302)

Pathway: 3',5'-cyclic AMP degradation (purine metabolism) in Oryzias latipes.
